Organism: Saccharum spontaneum
Source: MapMan bin assignment (PLAZA 5.0)

Genes assigned to this bin (2):
- Sspon.02G0026480-1A
- Sspon.02G0026480-2B

MapMan bin: Photosynthesis > photophosphorylation > chlororespiration > NADH dehydrogenase-like (NDH) complex > lumen subcomplex L > component PnsL3/PQL2
Identifier: 1.1.8.1.4.3
Parent bin: Photosynthesis > photophosphorylation > chlororespiration > NADH dehydrogenase-like (NDH) complex > lumen subcomplex L
